RNA degradation - Hydrogenobacter thermophilus
KEGG pathway hte03018
Organism: Hydrogenobacter thermophilus (Prokaryotes > Bacteria > Aquificota > Hydrogenobacter)
Projected from a reference pathway through KEGG orthologs, so not all of it need apply to this organism.
Class: Genetic Information Processing > Folding, sorting and degradation

The correct processing, quality control and turnover of cellular RNA molecules are critical to many aspects in the expression of genetic information. In eukaryotes, two major pathways of mRNA decay exist and both pathways are initiated by poly(A) shortening of the mRNA. In the 5' to 3' pathway, this is followed by decapping which then permits the 5' to 3' exonucleolytic degradation of transcripts. In the 3' to 5' pathway, the exosome, a large multisubunit complex, plays a key role. The exosome exists in archaeal cells, too. In bacteria, endoribonuclease E, a key enzyme involved in RNA decay and processing, organizes a protein complex called degradosome. RNase E or R interacts with the phosphate-dependent exoribonuclease polynucleotide phosphorylase, DEAD-box helicases, and additional factors in the RNA-degrading complex.

## Genes
Hydth_0974: enolase [K01689; EC 4.2.1.11]
Hydth_1168: polyribonucleotide nucleotidyltransferase [K00962; EC 2.7.7.8]
Hydth_0363: ribonuclease R [K12573; EC 3.1.13.1]
Hydth_0805: DEAD/DEAH box helicase domain protein [K05592; EC 5.6.2.7]
Hydth_1821: transcription termination factor Rho [K03628]
Hydth_0042: metal dependent phosphohydrolase [K18682; EC 3.1.-.-]
Hydth_1041: chaperone protein DnaK [K04043]
Hydth_1776: chaperonin GroEL [K04077; EC 5.6.1.7]
Hydth_0420: RNA chaperone Hfq [K03666]
Hydth_0489: RNA chaperone Hfq [K03666]
Hydth_1220: polynucleotide adenylyltransferase/metal dependent phosphohydrolase [K00970; EC 2.7.7.19]
